Organism: Diceros bicornis minor. Proteins placed by automatic annotation (unreviewed entries).

Sub-pathway: fumarate from succinate (eukaryal route)
Step 1 of 1: succinate dehydrogenase (EC 1.3.5.1). Genes: HPG69_004599 (A0A7J7F9U9)
  a quinone + succinate = fumarate + a quinol [RHEA:40523]
  (R)-malate + a quinone = enol-oxaloacetate + a quinol [RHEA:79827]
  (S)-malate + a quinone = enol-oxaloacetate + a quinol [RHEA:79831]
Step 1 of 1: succinate dehydrogenase (EC 1.3.5.1). Genes: HPG69_009367 (A0A7J7EGW6)
  (R)-malate + a quinone = enol-oxaloacetate + a quinol [RHEA:79827]
  (S)-malate + a quinone = enol-oxaloacetate + a quinol [RHEA:79831]
  a ubiquinone + succinate = a ubiquinol + fumarate [RHEA:13713]

Sub-pathway: (S)-malate from fumarate
Step 1 of 1: fumarate hydratase (EC 4.2.1.2). Genes: HPG69_010245 (A0A7J7EF99)
  (S)-malate = fumarate + H2O [RHEA:12460]

Sub-pathway: isocitrate from oxaloacetate
Step 1 of 2: citrate synthase (unknown stereospecificity) (EC 2.3.3.16); citrate (Si)-synthase (EC 2.3.3.1). Genes: HPG69_014984 (A0A7J7FK11)
  oxaloacetate + acetyl-CoA + H2O = citrate + CoA + H(+) [RHEA:16845]
Step 2 of 2: aconitate hydratase (EC 4.2.1.3). Genes: HPG69_018752 (A0A7J7EDR3)
  citrate = D-threo-isocitrate [RHEA:10336]

Not placed at a step:
Other members. Genes: HPG69_003554 (A0A7J7EH87), HPG69_009746 (A0A7J7EXE5), HPG69_008056 (A0A7J7F3Q1)

Pathway: tricarboxylic acid cycle (carbohydrate metabolism) in Diceros bicornis minor.
